Organism: Mannheimia pernigra. Proteins placed by automatic annotation (unreviewed entries).

Sub-pathway: L-threonine from L-aspartate
Step 1 of 5: aspartate kinase (EC 2.7.2.4). Genes: lysC (HV559_07615, A0A7H8UZF2)
  L-aspartate + ATP = 4-phospho-L-aspartate + ADP [RHEA:23776]
Step 1 of 5: aspartate kinase (EC 2.7.2.4); homoserine dehydrogenase (EC 1.1.1.3). Genes: thrA (HV559_09830, A0A7D5HRF6)
  L-aspartate + ATP = 4-phospho-L-aspartate + ADP [RHEA:23776]
  L-homoserine + NAD(+) = L-aspartate 4-semialdehyde + NADH + H(+) [RHEA:15757]
  L-homoserine + NADP(+) = L-aspartate 4-semialdehyde + NADPH + H(+) [RHEA:15761]
Step 2 of 5: aspartate-semialdehyde dehydrogenase (EC 1.2.1.11). Genes: asd (HV559_05200, A0A7D5DXR7)
  L-aspartate 4-semialdehyde + phosphate + NADP(+) = 4-phospho-L-aspartate + NADPH + H(+) [RHEA:24284]
Step 4 of 5: homoserine kinase (EC 2.7.1.39). Genes: thrB (HV559_09835, A0A7D5IEW0)
  L-homoserine + ATP = O-phospho-L-homoserine + ADP + H(+) [RHEA:13985]
Step 5 of 5: threonine synthase (EC 4.2.3.1). Genes: thrC (HV559_03510, A0A7H8UNB5)
  O-phospho-L-homoserine + H2O = L-threonine + phosphate [RHEA:10840]

Pathway: L-threonine biosynthesis (amino-acid biosynthesis) in Mannheimia pernigra.
